ABC transporters - Methyloversatilis sp. RAC08
KEGG pathway metr02010
Organism: Methyloversatilis sp. RAC08 (Prokaryotes > Bacteria > Betaproteobacteria > Methyloversatilis)
Derived from the reference map by orthology, which does not show that the pathway is active here.
Class: Environmental Information Processing > Membrane transport

Interactions and regulation (reference wiring, genes placed by orthology):
  Sulfate/Thiosulfate is linked to the complex of cysA + cysW + cysT (relation type not given).
  Tungstate is linked to the complex of BSY238_3531 [tupC] + BSY238_3532 [tupB] + BSY238_3530 [tupA] (relation type not given).
  Nitrate/Nitrite/Cyanate is linked to the complex of ntrB + BSY238_544 [nrtA]/BSY238_835 [nrtA] (relation type not given).

Genes:
  BSY238_1034: sulfate ABC transporter, sulfate-binding family protein [K23163]
  cysT (BSY238_1030): sulfate ABC transporter, permease protein CysT [K02046]
  cysW (BSY238_1031): sulfate ABC transporter, permease protein CysW [K02047]
  cysA (BSY238_1032): sulfate ABC transporter, ATP-binding family protein [K02045; EC 7.3.2.3]
  BSY238_3530: bacterial extracellular solute-binding family protein [K05772]
  BSY238_3532: binding--dependent transport system inner membrane component family protein [K05773]
  BSY238_3531: ABC transporter family protein [K06857; EC 7.3.2.6]
  BSY238_544: NMT1-like family protein [K15576]
  BSY238_835: NMT1-like family protein [K15576]
  ntrB (BSY238_545): nitrate ABC transporter, permease protein [K15577]
  ntrB (BSY238_834): nitrate ABC transporter, permease protein [K15577]
  BSY238_546: nitrate ABC transporter, ATP-binding s
